Organism: Nocardioides flavescens. Proteins placed by automatic annotation (unreviewed entries).

Other members. Genes: pgsA (GRQ65_13750, A0A6L7F306)

Pathway: phospholipid metabolism (lipid metabolism) in Nocardioides flavescens.
